# Zbtb45
Organism: Mus musculus (translated from human by orthology)
Identifier: Q52KG4
Protein name: Zinc finger and BTB domain-containing protein 45

Regulation collected from pathway and interaction resources:
Binding partners, no direction known: Med31 [HPRD, SPIKE; PMID 16169070]